A KEGG organism pathway
Organism: Tupaia chinensis (Chinese tree shrew) (Eukaryotes > Animals > Mammals > Scandentia)
Projected from a reference pathway through KEGG orthologs, so not all of it need apply to this organism.

Reaction sequence 1
(1) Tetrahydrofolate <=> 5,10-Methylenetetrahydrofolate. 5,10-Methylenetetrahydrofolate + Glycine + H2O <=> Tetrahydrofolate + L-Serine (R00945, EC 2.1.2.1). Catalysed by glycine hydroxymethyltransferase: SHMT2 (102469908), SHMT1 (102473644).
(2) 5,10-Methylenetetrahydrofolate <=> 5,10-Methenyltetrahydrofolate. 5,10-Methylenetetrahydrofolate + NADP+ <=> 5,10-Methenyltetrahydrofolate + NADPH (R01220, EC 1.5.1.5). Catalysed by methylenetetrahydrofolate dehydrogenase (NADP+) / methenyltetrahydrofolate cyclohydrolase / formyltetrahydrofolate synthetase: MTHFD1 (102473748). Alternatively: 5,10-Methylenetetrahydrofolate + NAD+ <=> 5,10-Methenyltetrahydrofolate + NADH (R01218, EC 1.5.1.15). Catalysed by methylenetetrahydrofolate dehydrogenase(NAD+) / 5,10-methenyltetrahydrofolate cyclohydrolase: MTHFD2L (102468110), MTHFD2 (102477024).
(3) 5,10-Methenyltetrahydrofolate <=> 10-Formyltetrahydrofolate. 5,10-Methenyltetrahydrofolate + H2O <=> 10-Formyltetrahydrofolate + H+ (R01655, EC 3.5.4.9). Catalysed by methylenetetrahydrofolate dehydrogenase (NADP+) / methenyltetrahydrofolate cyclohydrolase / formyltetrahydrofolate synthetase: MTHFD1; methylenetetrahydrofolate dehydrogenase(NAD+) / 5,10-methenyltetrahydrofolate cyclohydrolase: MTHFD2L, MTHFD2.
(4) 10-Formyltetrahydrofolate <=> Tetrahydrofolate. Tetrahydrofolate + Formate + ATP <=> ADP + Orthophosphate + 10-Formyltetrahydrofolate (R00943, EC 6.3.4.3). Catalysed by methylenetetrahydrofolate dehydrogenase (NADP+) / methenyltetrahydrofolate cyclohydrolase / formyltetrahydrofolate synthetase: MTHFD1; monofunctional C1-tetrahydrofolate synthase, mitochondrial: MTHFD1L (102484216).

Reaction sequence 2
(1) L-Methionine => S-Adenosyl-L-methionine. Orthophosphate + Diphosphate + S-Adenosyl-L-methionine <=> ATP + L-Methionine + H2O (R00177, EC 2.5.1.6). Catalysed by S-adenosylmethionine synthetase: MAT2A (102482225), MAT2B (102483826), MAT1A (102499147).
(2) S-Adenosyl-L-methionine => S-Adenosyl-L-homocysteine. S-Adenosyl-L-methionine + DNA cytosine <=> S-Adenosyl-L-homocysteine + 5-Methylcytosine in DNA (R04858, EC 2.1.1.37). Catalysed by DNA (cytosine-5)-methyltransferase 1: DNMT1 (102475999); DNA (cytosine-5)-methyltransferase 3: DNMT3A (102497213).
(3) S-Adenosyl-L-homocysteine => L-Homocysteine. S-Adenosyl-L-homocysteine + H2O <=> Adenosine + L-Homocysteine (R00192, EC 3.13.2.1). Catalysed by adenosylhomocysteinase: AHCYL1 (102481947), AHCYL2 (102484819), AHCY (102490121).
(4) L-Serine + L-Homocysteine => L-Cystathionine. L-Serine + L-Homocysteine <=> L-Cystathionine + H2O (R01290, EC 4.2.1.22). Catalysed by cystathionine beta-synthase: CBS (102470867).

Reaction sequence 3
(1) Choline => Betaine aldehyde. Choline + Acceptor <=> Betaine aldehyde + Reduced acceptor (R01025, EC 1.1.99.1). Catalysed by choline dehydrogenase: CHDH (102482117).
(2) Betaine aldehyde => Betaine. Betaine aldehyde + NAD+ + H2O <=> Betaine + NADH + 2 H+ (R02565, EC 1.2.1.8). Catalysed by aldehyde dehydrogenase family 7 member A1: ALDH7A1 (102495542). Alternatively: Betaine aldehyde + NADP+ + H2O <=> Betaine + NADPH + 2 H+ (R02566, EC 1.2.1.8). Catalysed by aldehyde dehydrogenase family 7 member A1: ALDH7A1.

Reaction sequence 4
(1) Betaine => N,N-Dimethylglycine. Betaine + L-Homocysteine <=> N,N-Dimethylglycine + L-Methionine (R02821, EC 2.1.1.5). Catalysed by betaine-homocysteine S-methyltransferase: BHMT (102489167).
(2) N,N-Dimethylglycine => Sarcosine. N,N-Dimethylglycine + Tetrahydrofolate + Electron-transferring flavoprotein <=> Sarcosine + 5,10-Methylenetetrahydrofolate + Reduced electron-transferring flavoprotein (R01565, EC 1.5.8.4). Catalysed by dimethylglycine dehydrogenase: DMGDH (102489576).
(3) Sarcosine => Glycine. Sarcosine + Tetrahydrofolate + Electron-transferring flavoprotein <=> Glycine + 5,10-Methylenetetrahydrofolate + Reduced electron-transferring flavoprotein (R00611, EC 1.5.8.3). Catalysed by sarcosine dehydrogenase: SARDH (102468288).

Further reactions
L-Cystathionine => L-Cysteine. L-Cystathionine + H2O <=> L-Cysteine + Ammonia + 2-Oxobutanoate (R01001, EC 4.4.1.1). Catalysed by cystathionine gamma-lyase: CTH (102493127).
5-Methyltetrahydrofolate <=> Tetrahydrofolate. 5-Methyltetrahydrofolate + L-Homocysteine <=> Tetrahydrofolate + L-Methionine (R00946, EC 2.1.1.13). Catalysed by 5-methyltetrahydrofolate--homocysteine methyltransferase: MTR (102489851).
Tetrahydrofolate <=> 5,10-Methylenetetrahydrofolate. [Protein]-S8-aminomethyldihydrolipoyllysine + Tetrahydrofolate <=> Dihydrolipoylprotein + 5,10-Methylenetetrahydrofolate + Ammonia (R04125, EC 2.1.2.10). Catalysed by glycine cleavage system T protein (aminomethyltransferase): AMT (102486635).
5,10-Methylenetetrahydrofolate => 5-Methyltetrahydrofolate. 5-Methyltetrahydrofolate + NADP+ <=> 5,10-Methylenetetrahydrofolate + NADPH + H+ (R01224, EC 1.5.1.53). Catalysed by methylenetetrahydrofolate reductase (NADPH): MTHFR (102476978).
5,10-Methylenetetrahydrofolate <=> Dihydrofolate. dUMP + 5,10-Methylenetetrahydrofolate <=> Dihydrofolate + dTMP (R02101, EC 2.1.1.45). Catalysed by thymidylate synthase: TYMS (102483238).
Dihydrofolate <=> Tetrahydrofolate. Tetrahydrofolate + NAD+ <=> Dihydrofolate + NADH + H+ (R00936, EC 1.5.1.3). Catalysed by dihydrofolate reductase: 102479030, DHFR (102479515), 102483794.
Dihydrofolate <=> Tetrahydrofolate. Tetrahydrofolate + NADP+ <=> Dihydrofolate + NADPH + H+ (R00939, EC 1.5.1.3). Catalysed by dihydrofolate reductase: 102479030, DHFR, 102483794.
5,10-Methenyltetrahydrofolate => Folinic acid. Folinic acid <=> 5,10-Methenyltetrahydrofolate + H2O (R02300, EC 2.1.2.10). Catalysed by glycine cleavage system T protein (aminomethyltransferase): AMT.
Folinic acid => 5,10-Methenyltetrahydrofolate. ATP + Folinic acid + H+ <=> ADP + Orthophosphate + 5,10-Methenyltetrahydrofolate (R02301, EC 6.3.3.2). Catalysed by 5-formyltetrahydrofolate cyclo-ligase: 102479076, MTHFS (102486098).
5,10-Methenyltetrahydrofolate <=> 5-Formiminotetrahydrofolate. 5-Formiminotetrahydrofolate + H+ <=> 5,10-Methenyltetrahydrofolate + Ammonia (R02302, EC 4.3.1.4). Catalysed by glutamate formiminotransferase / formiminotetrahydrofolate cyclodeaminase: FTCD (102471947).
5-Formiminotetrahydrofolate <=> Tetrahydrofolate. 5-Formiminotetrahydrofolate + L-Glutamate <=> Tetrahydrofolate + N-Formimino-L-glutamate (R02287, EC 2.1.2.5). Catalysed by glutamate formiminotransferase / formiminotetrahydrofolate cyclodeaminase: FTCD.
5,10-Methenyltetrahydrofolate => Tetrahydrofolate. 5'-Phosphoribosylglycinamide + 5,10-Methenyltetrahydrofolate + H2O <=> 5'-Phosphoribosyl-N-formylglycinamide + Tetrahydrofolate (R04326, EC 2.1.2.2). Catalysed by phosphoribosylamine--glycine ligase / phosphoribosylglycinamide formyltransferase / phosphoribosylformylglycinamidine cyclo-ligase: GART (102487990).
Folinic acid => Tetrahydrofolate. Folinic acid + L-Glutamate <=> Tetrahydrofolate + N-Formyl-L-glutamate (R03189, EC 2.1.2.5). Catalysed by glutamate formiminotransferase / formiminotetrahydrofolate cyclodeaminase: FTCD.
10-Formyltetrahydrofolate => Tetrahydrofolate. 10-Formyltetrahydrofolate + NADP+ + H2O <=> Tetrahydrofolate + CO2 + NADPH + H+ (R00941, EC 1.5.1.6). Catalysed by formyltetrahydrofolate dehydrogenase: ALDH1L1 (102499911), ALDH1L2 (102502729).
10-Formyltetrahydrofolate <=> Tetrahydrofolate. 10-Formyltetrahydrofolate + 5'-Phosphoribosylglycinamide <=> Tetrahydrofolate + 5'-Phosphoribosyl-N-formylglycinamide (R04325, EC 2.1.2.2). Catalysed by phosphoribosylamine--glycine ligase / phosphoribosylglycinamide formyltransferase / phosphoribosylformylglycinamidine cyclo-ligase: GART.
10-Formyltetrahydrofolate <=> Tetrahydrofolate. 10-Formyltetrahydrofolate + 1-(5'-Phosphoribosyl)-5-amino-4-imidazolecarboxamide <=> Tetrahydrofolate + 1-(5'-Phosphoribosyl)-5-formamido-4-imidazolecarboxamide (R04560, EC 2.1.2.3). Catalysed by phosphoribosylaminoimidazolecarboxamide formyltransferase / IMP cyclohydrolase: ATIC (102479761).
Glycine + S-Adenosyl-L-methionine => Sarcosine + S-Adenosyl-L-homocysteine. S-Adenosyl-L-methionine + Glycine <=> S-Adenosyl-L-homocysteine + Sarcosine (R00367, EC 2.1.1.20). Catalysed by glycine N-methyltransferase: GNMT (102501380).
L-Homocysteine => L-Methionine. S-Methyl-L-methionine + L-Homocysteine <=> 2 L-Methionine (R11063, EC 2.1.1.10). Catalysed by homocysteine S-methyltransferase: BHMT2 (102489980).
Folate => Tetrahydrofolate. Tetrahydrofolate + 2 NAD+ <=> Folate + 2 NADH + 2 H+ (R00937, EC 1.5.1.3). Catalysed by dihydrofolate reductase: 102479030, DHFR, 102483794.
Folate => Tetrahydrofolate. Tetrahydrofolate + 2 NADP+ <=> Folate + 2 NADPH + 2 H+ (R00940, EC 1.5.1.3). Catalysed by dihydrofolate reductase: 102479030, DHFR, 102483794.
Folate <=> Dihydrofolate. Dihydrofolate + NAD+ <=> Folate + NADH + H+ (R02235, EC 1.5.1.3). Catalysed by dihydrofolate reductase: 102479030, DHFR, 102483794.
Folate <=> Dihydrofolate. Dihydrofolate + NADP+ <=> Folate + NADPH + H+ (R02236, EC 1.5.1.3). Catalysed by dihydrofolate reductase: 102479030, DHFR, 102483794.

Other genes on the map
GLDC (102489022): glycine decarboxylase [K00281; EC 1.4.4.2]
DLD (102470087): dihydrolipoamide dehydrogenase [K00382; EC 1.8.1.4]
102485290: glycine cleavage system H protein, mitochondrial-like [K02437]
102487286: glycine cleavage system H protein, mitochondrial-like [K02437]
102494178: glycine cleavage system H protein, mitochondrial [K02437]
102501318: glycine cleavage system H protein, mitochondrial-like [K02437]
102502344: glycine cleavage system H protein, mitochondrial-like [K02437]
102503254: glycine cleavage system H protein, mitochondrial-like [K02437]
106733475: glycine cleavage system H protein, mitochondrial-like [K02437]
GCSH (106735306): glycine cleavage system protein H [K02437]

The pathway described above: One carbon pool by folate - Tupaia chinensis (Chinese tree shrew)
KEGG pathway tup00670
Class: Metabolism > Metabolism of cofactors and vitamins

Modules complete in this genome
Methionine degradation (M00035)
C1-unit interconversion, eukaryotes (M00141)
Cysteine biosynthesis, homocysteine + serine => cysteine (M00338)
Betaine biosynthesis, choline => betaine (M00555)
Glycine cleavage system (M00621)
Betaine metabolism, animals, betaine => glycine (M00974)
